Aminoacyl-tRNA biosynthesis - Lacrimispora sinapis
KEGG pathway lsia00970
Organism: Lacrimispora sinapis (Prokaryotes > Bacteria > Clostridia > Lacrimispora)
Projected from a reference pathway through KEGG orthologs, so not all of it need apply to this organism.
Only part of this genome's gene assignments is listed here.
Class: Genetic Information Processing > Translation

Reactions:
  L-Tyrosine => L-Tyrosyl-tRNA(Tyr). ATP + L-Tyrosine + tRNA(Tyr) <=> AMP + Diphosphate + L-Tyrosyl-tRNA(Tyr) (R02918, EC 6.1.1.1). Catalysed by tyrosyl-tRNA synthetase: tyrS (VIG27_03270).
  L-Arginine => L-Arginyl-tRNA(Arg). ATP + L-Arginine + tRNA(Arg) <=> AMP + Diphosphate + L-Arginyl-tRNA(Arg) (R03646, EC 6.1.1.19). Catalysed by arginyl-tRNA synthetase: argS (VIG27_09980).
  L-Aspartate => L-Aspartyl-tRNA(Asn). ATP + L-Aspartate + tRNA(Asn) <=> AMP + Diphosphate + L-Aspartyl-tRNA(Asn) (R03647, EC 6.1.1.23). Catalysed by nondiscriminating aspartyl-tRNA synthetase: aspS (VIG27_03360).
  L-Asparagine => L-Asparaginyl-tRNA(Asn). ATP + L-Asparagine + tRNA(Asn) <=> AMP + Diphosphate + L-Asparaginyl-tRNA(Asn) (R03648, EC 6.1.1.22). Catalysed by asparaginyl-tRNA synthetase: asnS (VIG27_00710).
  L-Asparaginyl-tRNA(Asn) => L-Aspartyl-tRNA(Asn). L-Asparaginyl-tRNA(Asn) + L-Glutamate + Orthophosphate + ADP <=> L-Aspartyl-tRNA(Asn) + L-Glutamine + ATP + H2O (R04212, EC 6.3.5.6). Catalysed by aspartyl-tRNA(Asn)/glutamyl-tRNA(Gln) amidotransferase subunit A: gatA (VIG27_03370); aspartyl-tRNA(Asn)/glutamyl-tRNA(Gln) amidotransferase subunit B: gatB (VIG27_03375); aspartyl-tRNA(Asn)/glutamyl-tRNA(Gln) amidotransferase subunit C: gatC (VIG27_03365).
  L-Cysteine => L-Cysteinyl-tRNA(Cys). ATP + L-Cysteine + tRNA(Cys) <=> AMP + Diphosphate + L-Cysteinyl-tRNA(Cys) (R03650, EC 6.1.1.16). Catalysed by cysteinyl-tRNA synthetase: cysS (VIG27_05280).
  Glutaminyl-tRNA => L-Glutamyl-tRNA(Gln). Glutaminyl-tRNA + L-Glutamate + Orthophosphate + ADP <=> L-Glutamyl-tRNA(Gln) + L-Glutamine + ATP + H2O (R03905, EC 6.3.5.7). Catalysed by aspartyl-tRNA(Asn)/glutamyl-tRNA(Gln) amidotransferase subunit A: gatA; aspartyl-tRNA(Asn)/glutamyl-tRNA(Gln) amidotransferase subunit B: gatB; aspartyl-tRNA(Asn)/glutamyl-tRNA(Gln) amidotransferase subunit C: gatC.
  L-Histidine => L-Histidyl-tRNA(His). ATP + L-Histidine + tRNA(His) <=> AMP + Diphosphate + L-Histidyl-tRNA(His) (R03655, EC 6.1.1.21). Catalysed by histidyl-tRNA synthetase: hisS (VIG27_13960).
  L-Isoleucine => L-Isoleucyl-tRNA(Ile). ATP + L-Isoleucine + tRNA(Ile) <=> AMP + Diphosphate + L-Isoleucyl-tRNA(Ile) (R03656, EC 6.1.1.5). Catalysed by isoleucyl-tRNA synthetase: ileS (VIG27_11935).
  L-Leucine => L-Leucyl-tRNA. ATP + L-Leucine + tRNA(Leu) <=> AMP + Diphosphate + L-Leucyl-tRNA (R03657, EC 6.1.1.4). Catalysed by leucyl-tRNA synthetase: leuS (VIG27_07255).
  L-Methionine => L-Methionyl-tRNA. ATP + L-Methionine + tRNA(Met) <=> AMP + Diphosphate + L-Methionyl-tRNA (R03659, EC 6.1.1.10). Catalysed by methionyl-tRNA synthetase: metG (VIG27_00865).
  L-Methionyl-tRNA + 10-Formyltetrahydrofolate <=> Tetrahydrofolate + N-Formylmethionyl-tRNA (R03940, EC 2.1.2.9). Catalysed by methionyl-tRNA formyltransferase: fmt (VIG27_09150).
  L-Phenylalanine => L-Phenylalanyl-tRNA(Phe). ATP + L-Phenylalanine + tRNA(Phe) <=> AMP + Diphosphate + L-Phenylalanyl-tRNA(Phe) (R03660, EC 6.1.1.20). Catalysed by phenylalanyl-tRNA synthetase alpha chain: pheS (VIG27_09610); phenylalanyl-tRNA synthetase beta chain: pheT (VIG27_09605).
  L-Proline => L-Prolyl-tRNA(Pro). ATP + L-Proline + tRNA(Pro) <=> AMP + Diphosphate + L-Prolyl-tRNA(Pro) (R03661, EC 6.1.1.15). Catalysed by prolyl-tRNA synthetase: proS (VIG27_01830).
  L-Serine => L-Seryl-tRNA(Ser). ATP + L-Serine + tRNA(Ser) <=> AMP + Diphosphate + L-Seryl-tRNA(Ser) (R03662, EC 6.1.1.11). Catalysed by seryl-tRNA synthetase: serS (VIG27_09095).
  L-Threonine => L-Threonyl-tRNA(Thr). ATP + L-Threonine + tRNA(Thr) <=> AMP + Diphosphate + L-Threonyl-tRNA(Thr) (R03663, EC 6.1.1.3). Catalysed by threonyl-tRNA synthetase: thrS (VIG27_09930).
  L-Tryptophan => L-Tryptophanyl-tRNA(Trp). ATP + L-Tryptophan + tRNA(Trp) <=> AMP + Diphosphate + L-Tryptophanyl-tRNA(Trp) (R03664, EC 6.1.1.2). Catalysed by tryptophanyl-tRNA synthetase: trpS (VIG27_10450).
  L-Aspartate => L-Aspartyl-tRNA(Asp). tRNA(Asp) + L-Aspartate + ATP <=> L-Aspartyl-tRNA(Asp) + Diphosphate + AMP (R05577, EC 6.1.1.12, 6.1.1.23). Catalysed by aspartyl-tRNA synthetase: aspS (VIG27_13955); nondiscriminating aspartyl-tRNA synthetase: aspS.
  L-Glutamate => L-Glutamyl-tRNA(Glu). tRNA(Glu) + L-Glutamate + ATP <=> L-Glutamyl-tRNA(Glu) + Diphosphate + AMP (R05578, EC 6.1.1.17). Catalysed by glutamyl-tRNA synthetase: gltX (VIG27_05345).
  L-Serine => L-Seryl-tRNA(Sec). ATP + L-Serine + tRNA(Sec) <=> AMP + Diphosphate + L-Seryl-tRNA(Sec) (R08218, EC 6.1.1.11). Catalysed by seryl-tRNA synthetase: serS.

Other genes on the map:
  VIG27_14295: tRNA-Asp [K14221]
  VIG27_05525: tRNA-Trp [K14235]
  VIG27_00095: tRNA-Tyr [K14236]
